AGORA2 Bacteroides helcogenes P 36 108: Plant polysaccharide degradation
Organism: Bacteroides helcogenes P 36 108
4 reactions and 1 gene.

- Water + Melibiose -> D-Galactose + D-glucose in the cytosol. a-galactosidase (melibiose) (EC 3.2.1.22), encoded by BACHE_RS13325. MetaNetX MNXR93706.
- Water + Stachyose <-> D-Galactose + Raffinose in the cytosol. a-galactosidase (stachyose) (EC 3.2.1.22), encoded by BACHE_RS13325. MetaNetX MNXR35877.
- Water + Raffinose -> D-Galactose + Sucrose in the cytosol. Raffinose galactohydrolase (EC 3.2.1.22), encoded by BACHE_RS13325. MetaNetX MNXR32322.
- Water + Sucrose -> D-Fructose + D-glucose in the cytosol. sucrose hydrolyzing enzyme (EC 3.2.1.26), no gene assigned. MetaNetX MNXR93687.